S-adenosyl-L-methionine biosynthesis in Ophiocordyceps unilateralis

Class: Amino-acid biosynthesis. Proteins placed by automatic annotation (unreviewed entries).

Sub-pathway: S-adenosyl-L-methionine from L-methionine
Step 1 of 1: methionine adenosyltransferase (EC 2.5.1.6). Genes: XA68_16973 (A0A2A9P5C6)
  L-methionine + ATP + H2O = S-adenosyl-L-methionine + phosphate + diphosphate [RHEA:21080]

Not placed at a step:
Other members. Genes: XA68_10449 (A0A2A9PI85)
